One subsystem of AGORA2 Bifidobacterium pseudocatenulatum ERR2221142, a genome-scale metabolic model of Bifidobacterium pseudocatenulatum ERR2221142, version 2.01: 3 reactions and 2 genes.

1. Cytosine Deaminase, EC 3.5.4.1
   cytosine + H2O + H+ => Ammonium + uracil  (cytosol)
   Genes: ERR2221142.contigs.RAST.CDS.1753

2. DUTP Diphosphatase, EC 3.6.1.-, 3.6.1.23, 3.6.1.9
   dUTP + H2O => dUMP + H+ + Diphosphate  (cytosol)
   Genes: ERR2221142.contigs.RAST.CDS.693

3. 5-Methylcytosine aminohydrolase, EC 3.5.4.1
   5-Methylcytosine + H2O + H+ => Ammonium + Thymine  (cytosol)
   Genes: ERR2221142.contigs.RAST.CDS.1753

Genes: ERR2221142.contigs.RAST.CDS.1753, ERR2221142.contigs.RAST.CDS.693

Subsystem: Pyrimidine catabolism